Organism: Rattus norvegicus (translated from human by orthology)
Evidence: text mining, prediction, high-throughput screens or automatic expansion of pathway diagrams; not curated as such by hand

Text-mined or predicted regulation:
1. Transcription factors without a cited paper, each regulates transcription of [this gene product]: Mitf [PAZAR, DoRothEA confidence D]

Target: Idi2l2
Identifier: A0A8I6G9G8